AGORA2 Selenomonas ruminantium AC2024: Glycine, serine, alanine, and threonine metabolism
Organism: Selenomonas ruminantium AC2024
13 reactions and 15 genes.

reaction | equation | compartment | EC | gene rule | PMID
ASPKi: aspartate kinase, irreversible | L-aspartate + ATP -> 4-Phospho-L-aspartate + ADP | cytosol | - | g.242786.CDS.1594 or g.242786.CDS.1686 | -
ASAD: aspartate-semialdehyde dehydrogenase | L-Aspartate 4-semialdehyde + Nicotinamide adenine dinucleotide phosphate + hydrogenphosphate <-> 4-Phospho-L-aspartate + proton + Nicotinamide adenine dinucleotide phosphate - reduced | cytosol | 1.2.1.11 | g.242786.CDS.1949 or g.242786.CDS.1949 | -
GCCb: glycine cleavage complex | S-Aminomethyldihydrolipoylprotein + 5,6,7,8-Tetrahydrofolate -> Dihydrolipolprotein + 5,10-Methylenetetrahydrofolate + Ammonium | cytosol | 2.1.2.10 | g.242786.CDS.1840 | -
GHMT2r: Glycine Hydroxymethyltransferase, Reversible | L-serine + 5,6,7,8-Tetrahydrofolate <-> Glycine + Water + 5,10-Methylenetetrahydrofolate | cytosol | 2.1.2.1 | g.242786.CDS.115 or g.242786.CDS.1312 or g.242786.CDS.219 | -
HSDx: homoserine dehydrogenase (NADH) | L-homoserine + Nicotinamide adenine dinucleotide <-> L-Aspartate 4-semialdehyde + proton + Nicotinamide adenine dinucleotide - reduced | cytosol | 1.1.1.3 | g.242786.CDS.1956 or g.242786.CDS.1956 | -
HSDy: homoserine dehydrogenase (NADPH) | L-homoserine + Nicotinamide adenine dinucleotide phosphate <-> L-Aspartate 4-semialdehyde + proton + Nicotinamide adenine dinucleotide phosphate - reduced | cytosol | 1.1.1.3 | g.242786.CDS.1956 or g.242786.CDS.1956 | -
HSK: homoserine kinase | ATP + L-homoserine -> ADP + proton + O-phosphonato-L-homoserine(2-) | cytosol | 2.7.1.39 | g.242786.CDS.2083 | -
THRS: Threonine Synthase | Water + O-phosphonato-L-homoserine(2-) -> hydrogenphosphate + L-threonine | cytosol | 4.2.3.1 | g.242786.CDS.1148 or g.242786.CDS.292 | -
THRD_L: L-Threonine Deaminase | L-threonine -> 2-Oxobutanoate + Ammonium | cytosol | 4.3.1.19 | g.242786.CDS.545 | -
PGCDr: 3-Phospho-D-glycerateNAD+ 2-oxidoreductase | 3-Phospho-D-glycerate + Nicotinamide adenine dinucleotide <-> 3-phosphonatooxypyruvate(3-) + proton + Nicotinamide adenine dinucleotide - reduced | cytosol | 1.1.1.95 | g.242786.CDS.2043 | -
PSERT: Phosphoserine Transaminase | 3-phosphonatooxypyruvate(3-) + L-glutamate -> 2-Oxoglutarate + O-Phospho-L-serine | cytosol | 2.6.1.52 | g.242786.CDS.2321 | -
PSP_L: Phosphoserine Phosphatase (L-Serine) | Water + O-Phospho-L-serine -> hydrogenphosphate + L-serine | cytosol | 3.1.3.3 | - | -
CYSTS2: L-Serine hydro-lyase (adding homocysteine) | Hydrogen sulfide + L-serine -> L-cysteine + Water | cytosol | - | g.242786.CDS.1706 | -